EMBL GEMs Xylanimonas cellulosilytica DSM 15894: Glycolysis / Gluconeogenesis
Organism: Xylanimonas cellulosilytica DSM 15894
25 reactions and 36 genes.
The model file names no subsystems; reactions are grouped by the subsystem or pathway that their identifiers have in BiGG, VMH, KEGG or MetaCyc, so a group may be only a fragment of its pathway.

1. Alcohol dehydrogenase (ethanol, NADP), EC 1.1.1.1, 1.1.1.184, 1.1.1.2
   Ethanol + NADP+ ⇌ Acetaldehyde + H+ + NADPH  (cytosol)
   Genes: WP_012877885.1

2. Enolase, EC 4.2.1.11
   D-Glycerate 2-phosphate ⇌ H2O + Phosphoenolpyruvate  (cytosol)
   Genes: WP_012879438.1

3. Pyruvate kinase, EC 2.7.1.40
   ADP + H+ + Phosphoenolpyruvate → ATP + Pyruvate  (cytosol)
   Genes: WP_012878277.1 or WP_012878898.1

4. L-lactate dehydrogenase, EC 1.1.1.27
   L-Lactate + NAD+ ⇌ H+ + NADH + Pyruvate  (cytosol)
   Genes: WP_012878030.1

5. Pyruvate dehydrogenase, EC 2.3.1.12
   CoA + NAD+ + Pyruvate → Acetyl-CoA + CO2 + NADH  (cytosol)
   Genes: WP_012878791.1 and WP_012878892.1 and WP_012879110.1

6. Phosphoenolpyruvate synthase, EC 2.7.9.2
   ATP + H2O + Pyruvate → AMP + 2 H+ + Phosphoenolpyruvate + Phosphate  (cytosol)
   Genes: WP_012879189.1

7. Glycine-cleavage complex, EC 1.8.1.4
   NAD+ + Dihydrolipolprotein → H+ + NADH + Lipoylprotein  (cytosol)
   Genes: WP_012877780.1 and WP_012877849.1

8. PEPCK re, EC 4.1.1.32
   GTP + Oxaloacetate → CO2 + GDP + Phosphoenolpyruvate  (cytosol)
   Genes: WP_012877170.1

9. Phosphoglycerate mutase, EC 5.4.2.12
   D-Glycerate 2-phosphate ⇌ 3-Phospho-D-glycerate  (cytosol)
   Genes: WP_012876852.1 or WP_012876902.1 or WP_012877226.1 or WP_012879009.1 or WP_050758536.1

10. Phosphoglycerate kinase, EC 2.7.2.3
   3-Phospho-D-glycerate + ATP ⇌ 3-Phospho-D-glyceroyl phosphate + ADP  (cytosol)
   Genes: WP_012878321.1

11. Glyceraldehyde-3-phosphate dehydrogenase, EC 1.2.1.59
   Glyceraldehyde 3-phosphate + NAD+ + Phosphate ⇌ 3-Phospho-D-glyceroyl phosphate + H+ + NADH  (cytosol)
   Genes: WP_012878320.1 or WP_012879063.1

12. Fructose-bisphosphate aldolase, EC 4.1.2.13
   D-Fructose 1,6-bisphosphate ⇌ Dihydroxyacetone phosphate + Glyceraldehyde 3-phosphate  (cytosol)
   Genes: WP_012876864.1 or WP_012879885.1

13. Triose-phosphate isomerase, EC 5.3.1.1
   Dihydroxyacetone phosphate ⇌ Glyceraldehyde 3-phosphate  (cytosol)
   Genes: WP_012878321.1 or WP_012878322.1

14. Fructose-bisphosphatase, EC 3.1.3.11
   D-Fructose 1,6-bisphosphate + H2O → D-Fructose 6-phosphate + Phosphate  (cytosol)
   Genes: WP_012879253.1

15. Phosphofructokinase, EC 2.7.1.11
   ATP + D-Fructose 6-phosphate → ADP + D-Fructose 1,6-bisphosphate + H+  (cytosol)
   Genes: WP_012878760.1 or (WP_012879523.1 and WP_050758469.1)

16. Phosphofructokinase (ppi-dependent, EC 2.7.1.90
   D-Fructose 6-phosphate + Diphosphate → D-Fructose 1,6-bisphosphate + H+ + Phosphate  (cytosol)
   Genes: WP_012878760.1

17. Glucose-6-phosphate isomerase, EC 5.3.1.9
   D-Glucose 6-phosphate ⇌ D-Fructose 6-phosphate  (cytosol)
   Genes: WP_012876967.1

18. Glucose-6-phosphate phosphatase, EC 3.1.3.9
   D-Glucose 6-phosphate + H2O → D-Glucose + Phosphate  (cytosol)
   Genes: WP_012879983.1 or WP_012880049.1

19. Hexokinase (D-glucose:ATP), EC 2.7.1.2
   ATP + D-Glucose → ADP + D-Glucose 6-phosphate + H+  (cytosol)
   Genes: WP_012878763.1 or WP_012878881.1

20. 1,4-alpha-glucan branching enzyme (glycogen -> bglycogen), EC 2.4.1.18
   Glycogen → Branching glycogen  (cytosol)
   Genes: WP_012879178.1

21. Glycogen phosphorylase, EC 2.4.1.1
   Branching glycogen + Phosphate → D-Glucose 1-phosphate  (cytosol)
   Genes: WP_012878979.1

22. Glucose-1-phosphate adenylyltransferase, EC 2.7.7.27
   ATP + D-Glucose 1-phosphate + H+ → ADPglucose + Diphosphate  (cytosol)
   Genes: WP_012878193.1

23. Glycogen synthase (ADPGlc), EC 2.4.1.21
   ADPglucose → ADP + Glycogen + H+  (cytosol)

24. Glycogen phosphorylase
   Glycogen + Phosphate → D-Glucose 1-phosphate  (cytosol)
   Genes: WP_012878979.1 or WP_012879178.1

25. Glycogen debranching enzyme (bglycogen -> glycogen), EC 2.4.1.18
   Branching glycogen → Glycogen  (cytosol)
   Genes: WP_012879170.1

Genes: WP_012877885.1, WP_012879438.1, WP_012876864.1, WP_012879885.1, WP_012879253.1, WP_012879983.1, WP_012880049.1, WP_012878320.1, WP_012879063.1, WP_012877780.1, WP_012877849.1, WP_012879178.1, WP_012878979.1, WP_012879170.1, WP_012878193.1, WP_012878763.1, WP_012878881.1, WP_012878030.1, WP_012878791.1, WP_012878892.1, WP_012879110.1, WP_012877170.1, WP_012878760.1, WP_012879523.1, WP_050758469.1, WP_012876967.1, WP_012878321.1, WP_012876852.1, WP_012876902.1, WP_012877226.1, WP_012879009.1, WP_050758536.1, WP_012879189.1, WP_012878277.1, WP_012878898.1, WP_012878322.1